Nucleotide salvage pathway in Faecalibacterium prausnitzii A2 165
Subsystem of AGORA2 Faecalibacterium prausnitzii A2 165, a genome-scale metabolic model of Faecalibacterium prausnitzii A2 165, version 2.01. It holds 4 reactions and 3 genes.

1. Adenine Phosphoribosyltransferase (ADPT), EC 2.4.2.7, 2.4.2.8
   Adenine + 5-Phospho-alpha-D-ribose 1-diphosphate → AMP + Diphosphate  (cytosol)
   Genes: g.1372.peg.940

2. Guanine Phosphoribosyltransferase (GUAPRT), EC 2.4.2.22, 2.4.2.7, 2.4.2.8
   Guanine + 5-Phospho-alpha-D-ribose 1-diphosphate → GMP + Diphosphate  (cytosol)
   Genes: g.1372.peg.2372

3. Hypoxanthine Phosphoribosyltransferase (Hypoxanthine) (HXPRT), EC 2.4.2.8
   Hypoxanthine + 5-Phospho-alpha-D-ribose 1-diphosphate → IMP + Diphosphate  (cytosol)
   Genes: g.1372.peg.2372

4. uracil phosphoribosyltransferase (UPPRT), EC 2.4.2.9
   5-Phospho-alpha-D-ribose 1-diphosphate + uracil → Diphosphate + UMP  (cytosol)
   Genes: g.1372.peg.2000 and unknown gene